Pyridoxine 5'-phosphate biosynthesis in Nonomuraea longispora

Class: Cofactor biosynthesis. Proteins placed by automatic annotation (unreviewed entries).

Sub-pathway: pyridoxine 5'-phosphate from D-erythrose 4-phosphate
Step 3 of 5: phosphoserine transaminase (EC 2.6.1.52). Genes: serC (E1267_32850, A0A4R4MXS3)
  O-phospho-L-serine + 2-oxoglutarate = 3-phosphooxypyruvate + L-glutamate [RHEA:14329]
  4-(phosphooxy)-L-threonine + 2-oxoglutarate = (R)-3-hydroxy-2-oxo-4-phosphooxybutanoate + L-glutamate [RHEA:16573]
